MapMan bin: Lipid metabolism > lipid degradation > triacylglycerol lipase activities > monoacylglycerol lipase
Species: Zea mays
Database: MapMan bin assignment (PLAZA 5.0)
Identifier: 5.7.1.1
Parent bin: Lipid metabolism > lipid degradation > triacylglycerol lipase activities

Genes assigned to this bin (6):
LOC100191177, LOC100191674, LOC100193405, LOC100217066, LOC103629314, LOC103651036
